# Base excision repair - Mycolicibacterium insubricum
KEGG pathway mij03410
Organism: Mycolicibacterium insubricum (Prokaryotes > Bacteria > Actinomycetota > Mycolicibacterium)
Genes are placed on KEGG's reference pathway by orthology. The organism may not use every step.
Class: Genetic Information Processing > Replication and repair

## Genes
nth (MINS_01900): endonuclease III [K10773; EC 3.2.2.-, 4.2.99.18]
ung (MINS_20090): uracil-DNA glycosylase [K03648; EC 3.2.2.27]
mutY (MINS_00980): adenine DNA glycosylase [K03575; EC 3.2.2.31]
MINS_29230: putative 3-methyladenine DNA glycosylase [K03652; EC 3.2.2.21]
fpg (MINS_20250): formamidopyrimidine-DNA glycosylase [K10563; EC 3.2.2.23, 4.2.99.18]
MINS_40110: putative formamidopyrimidine-DNA glycosylase [K10563; EC 3.2.2.23, 4.2.99.18]
MINS_15650: endonuclease VIII [K05522; EC 3.2.2.-, 4.2.99.18]
MINS_33930: formamidopyrimidine-DNA glycosylase [K05522; EC 3.2.2.-, 4.2.99.18]
MINS_36370: DNA-3-methyladenine glycosylase [K13529; EC 3.2.2.21]
tag (MINS_37500): DNA-3-methyladenine glycosylase I [K01246; EC 3.2.2.20]
MINS_37070: hypothetical protein [K21929; EC 3.2.2.27]
xthA (MINS_10360): exodeoxyribonuclease III [K01142; EC 3.1.11.2]
xth (MINS_15330): exodeoxyribonuclease III [K01142; EC 3.1.11.2]
polA (MINS_25590): DNA polymerase I [K02335; EC 2.7.7.7]
ligA (MINS_19530): DNA ligase A [K01972; EC 6.5.1.2]
